Organism: Aquilegia coerulea
Source: PlantRegMap
Method: promoter scan with the factor's binding motif, no further support

Genes with the motif in their promoter (1564):
Aqcoe3G200600, Aqcoe2G438100, Aqcoe3G258800, Aqcoe1G056700, Aqcoe6G154800, Aqcoe5G115700, Aqcoe3G159500, Aqcoe7G098300, Aqcoe3G003000, Aqcoe2G039500, Aqcoe5G261800, Aqcoe4G165600, Aqcoe6G261600, Aqcoe7G431800, Aqcoe6G205700, Aqcoe6G294100, Aqcoe0077s0001, Aqcoe2G020700, Aqcoe3G275000, Aqcoe3G138200, Aqcoe7G334300, Aqcoe6G054600, Aqcoe7G124200, Aqcoe7G408300, Aqcoe1G012600,
Aqcoe6G273300, Aqcoe1G141400, Aqcoe5G133500, Aqcoe6G192600, Aqcoe2G248200, Aqcoe3G005600, Aqcoe4G065800, Aqcoe3G116600, Aqcoe6G104200, Aqcoe1G384600, Aqcoe3G117300, Aqcoe7G166700, Aqcoe6G111100, Aqcoe2G290100, Aqcoe7G069100, Aqcoe7G087500, Aqcoe3G078200, Aqcoe1G188900, Aqcoe1G354500, Aqcoe4G261900, Aqcoe1G181500, Aqcoe2G309400, Aqcoe1G496500, Aqcoe1G075500, Aqcoe7G374500,
Aqcoe2G081300, Aqcoe6G184700, Aqcoe5G205400, Aqcoe2G150200, Aqcoe5G400000, Aqcoe7G080300, Aqcoe6G213600, Aqcoe3G278500, Aqcoe2G398400, Aqcoe5G410300, Aqcoe5G063100, Aqcoe5G076700, Aqcoe4G008400, Aqcoe4G252600, Aqcoe1G303300, Aqcoe2G129600, Aqcoe1G192200, Aqcoe5G390200, Aqcoe7G394500, Aqcoe6G325100, Aqcoe1G174100, Aqcoe7G288700, Aqcoe5G344700, Aqcoe5G089700, Aqcoe3G208400,
Aqcoe2G140700, Aqcoe3G184800, Aqcoe3G274100, Aqcoe2G159700, Aqcoe7G019000, Aqcoe2G109200, Aqcoe5G196900, Aqcoe3G347600, Aqcoe2G114000, Aqcoe6G012100, Aqcoe1G002900, Aqcoe3G219500, Aqcoe6G009100, Aqcoe1G330600, Aqcoe6G121400, Aqcoe1G163000, Aqcoe5G146700, Aqcoe3G259600, Aqcoe7G037300, Aqcoe6G123200, Aqcoe7G047500, Aqcoe3G015200, Aqcoe1G351800, Aqcoe7G043700, Aqcoe7G039600,
Aqcoe4G108600, Aqcoe7G296500, Aqcoe5G067800, Aqcoe1G377200, Aqcoe4G051400, Aqcoe5G279500, Aqcoe1G348600, Aqcoe1G390800, Aqcoe3G442100, Aqcoe1G023200, Aqcoe6G041600, Aqcoe7G421500, Aqcoe1G488200, Aqcoe6G009400, Aqcoe4G207200, Aqcoe1G326500, Aqcoe5G408100, Aqcoe2G318400, Aqcoe5G381200, Aqcoe5G368500, Aqcoe7G079100, Aqcoe2G329300, Aqcoe3G118100, Aqcoe7G150700, Aqcoe3G270000,
Aqcoe3G363800, Aqcoe7G109300, Aqcoe4G214900, Aqcoe5G027400, Aqcoe3G290000, Aqcoe3G304800, Aqcoe5G190100, Aqcoe4G051300, Aqcoe6G256500, Aqcoe3G423300, Aqcoe5G060300, Aqcoe5G046500, Aqcoe2G292100, Aqcoe6G222700, Aqcoe2G106500, Aqcoe1G259400, Aqcoe7G049100, Aqcoe1G283500, Aqcoe7G318400, Aqcoe7G047200, Aqcoe1G047500, Aqcoe6G001600, Aqcoe3G088600, Aqcoe2G230200, Aqcoe7G062900,
Aqcoe7G307600, Aqcoe3G378800, Aqcoe7G156500, Aqcoe1G325900, Aqcoe6G258300, Aqcoe1G379300, Aqcoe3G292300, Aqcoe5G119400, Aqcoe2G295900, Aqcoe7G107700, Aqcoe2G436500, Aqcoe6G086800, Aqcoe4G204800, Aqcoe4G297900, Aqcoe1G365500, Aqcoe2G384800, Aqcoe6G122000, Aqcoe2G334300, Aqcoe5G367300, Aqcoe2G416700, Aqcoe2G124700, Aqcoe3G219600, Aqcoe6G156600, Aqcoe1G113500, Aqcoe3G018100,
Aqcoe3G053900, Aqcoe2G330000, Aqcoe1G047800, Aqcoe5G336300, Aqcoe2G112400, Aqcoe1G461900, Aqcoe5G030900, Aqcoe5G256700, Aqcoe7G109500, Aqcoe3G390800, Aqcoe7G106200, Aqcoe7G078800, Aqcoe1G032000, Aqcoe1G147100, Aqcoe4G211100, Aqcoe3G440000, Aqcoe2G346200, Aqcoe3G294600, Aqcoe2G323900, Aqcoe4G152500, Aqcoe1G475500, Aqcoe5G313500, Aqcoe4G146200, Aqcoe3G318300, Aqcoe2G397400,
Aqcoe1G115800, Aqcoe6G025100, Aqcoe5G022800, Aqcoe2G081000, Aqcoe1G279300, Aqcoe1G217400, Aqcoe1G052000, Aqcoe7G109400, Aqcoe5G212400, Aqcoe7G154000, Aqcoe7G027200, Aqcoe5G361600, Aqcoe7G085500, Aqcoe2G293100, Aqcoe7G178500, Aqcoe5G336100, Aqcoe2G202500, Aqcoe5G407500, Aqcoe5G207800, Aqcoe5G114300, Aqcoe1G027900, Aqcoe5G094000, Aqcoe6G028100, Aqcoe7G015100, Aqcoe6G192400,
Aqcoe1G059800, Aqcoe7G294200, Aqcoe2G011600, Aqcoe3G386900, Aqcoe5G126200, Aqcoe1G391200, Aqcoe3G390300, Aqcoe1G040700, Aqcoe5G010700, Aqcoe5G152200, Aqcoe2G312600, Aqcoe5G108800, Aqcoe2G340600, Aqcoe1G250500, Aqcoe3G314900, Aqcoe3G214200, Aqcoe3G398100, Aqcoe0053s0002, Aqcoe1G201500, Aqcoe3G064800, Aqcoe5G081600, Aqcoe6G291800, Aqcoe6G090900, Aqcoe5G355400, Aqcoe4G143700,
Aqcoe3G212600, Aqcoe2G108600, Aqcoe5G427400, Aqcoe3G125300, Aqcoe5G293500, Aqcoe2G045000, Aqcoe4G159300, Aqcoe5G281300, Aqcoe0127s0003, Aqcoe1G047600, Aqcoe5G341200, Aqcoe1G364500, Aqcoe7G002900, Aqcoe5G435500, Aqcoe6G301100, Aqcoe5G300100, Aqcoe1G489100, Aqcoe5G403700, Aqcoe2G149600, Aqcoe7G327000, Aqcoe4G205800, Aqcoe5G165600, Aqcoe7G246000, Aqcoe5G393500, Aqcoe5G127100,
Aqcoe5G381600, Aqcoe7G128300, Aqcoe4G311600, Aqcoe2G319900, Aqcoe5G417400, Aqcoe1G138000, Aqcoe5G083300, Aqcoe3G430300, Aqcoe1G389700, Aqcoe1G154900, Aqcoe2G089200, Aqcoe3G289900, Aqcoe1G280600, Aqcoe1G040400, Aqcoe2G019500, Aqcoe2G064600, Aqcoe6G169700, Aqcoe5G288600, Aqcoe1G465900, Aqcoe6G277100, Aqcoe5G363200, Aqcoe2G346800, Aqcoe2G068600, Aqcoe5G188900, Aqcoe5G373800,
Aqcoe1G236000, Aqcoe7G441100, Aqcoe4G231700, Aqcoe1G436000, Aqcoe6G030400, Aqcoe4G045800, Aqcoe7G200600, Aqcoe6G258900, Aqcoe2G074900, Aqcoe6G121200, Aqcoe5G359200, Aqcoe3G422700, Aqcoe4G035800, Aqcoe5G368700, Aqcoe3G044400, Aqcoe5G285400, Aqcoe1G254200, Aqcoe7G412000, Aqcoe4G217700, Aqcoe1G004000, Aqcoe5G164100, Aqcoe7G279100, Aqcoe7G266300, Aqcoe7G204800, Aqcoe7G350600,
Aqcoe3G392200, Aqcoe3G205300, Aqcoe2G119200, Aqcoe3G247600, Aqcoe3G214000, Aqcoe6G040700, Aqcoe7G278200, Aqcoe3G093200, Aqcoe5G268000, Aqcoe6G210400, Aqcoe5G049400, Aqcoe1G206300, Aqcoe2G257900, Aqcoe6G128500, Aqcoe5G312400, Aqcoe1G064400, Aqcoe6G044300, Aqcoe1G306400, Aqcoe7G102900, Aqcoe5G000800, Aqcoe4G063400, Aqcoe7G151200, Aqcoe2G360200, Aqcoe6G200700, Aqcoe7G127000,
Aqcoe2G046500, Aqcoe2G287200, Aqcoe7G131300, Aqcoe7G390900, Aqcoe1G366700, Aqcoe4G178000, Aqcoe4G306000, Aqcoe5G338800, Aqcoe1G454800, Aqcoe3G336100, Aqcoe5G166400, Aqcoe6G026500, Aqcoe5G057800, Aqcoe0041s0004, Aqcoe6G247300, Aqcoe1G457000, Aqcoe7G175700, Aqcoe4G258600, Aqcoe1G478000, Aqcoe7G397000, Aqcoe7G245100, Aqcoe3G317100, Aqcoe5G084700, Aqcoe6G316100, Aqcoe7G268400,
Aqcoe0908s0001, Aqcoe1G398700, Aqcoe1G313600, Aqcoe2G099700, Aqcoe6G145000, Aqcoe5G160400, Aqcoe1G041700, Aqcoe7G060400, Aqcoe2G340200, Aqcoe5G462900, Aqcoe6G080500, Aqcoe1G300500, Aqcoe2G121200, Aqcoe7G203200, Aqcoe5G203500, Aqcoe5G020100, Aqcoe4G048400, Aqcoe2G077000, Aqcoe7G009200, Aqcoe6G155400, Aqcoe2G089300, Aqcoe7G027300, Aqcoe7G333200, Aqcoe7G170700, Aqcoe1G471100,
Aqcoe5G003700, Aqcoe3G373000, Aqcoe5G273200, Aqcoe2G062200, Aqcoe2G046000, Aqcoe2G227300, Aqcoe3G189200, Aqcoe1G069100, Aqcoe4G121200, Aqcoe7G414200, Aqcoe7G265200, Aqcoe3G411300, Aqcoe1G211000, Aqcoe1G089500, Aqcoe5G103500, Aqcoe1G134100, Aqcoe1G494500, Aqcoe5G207300, Aqcoe1G295800, Aqcoe5G012300, Aqcoe2G408000, Aqcoe6G045800, Aqcoe2G365900, Aqcoe3G034900, Aqcoe1G113600,
Aqcoe2G011700, Aqcoe1G023300, Aqcoe2G207800, Aqcoe6G069600, Aqcoe1G371600, Aqcoe3G163200, Aqcoe5G128600, Aqcoe7G030500, Aqcoe2G333500, Aqcoe3G363600, Aqcoe6G174200, Aqcoe2G336900, Aqcoe5G057900, Aqcoe7G139500, Aqcoe7G082600, Aqcoe2G004500, Aqcoe2G400800, Aqcoe2G351200, Aqcoe4G076500, Aqcoe1G110200, Aqcoe2G053700, Aqcoe3G108300, Aqcoe5G162200, Aqcoe2G390800, Aqcoe3G319200,
Aqcoe3G009300, Aqcoe5G098500, Aqcoe3G236000, Aqcoe2G222900, Aqcoe6G150900, Aqcoe1G201400, Aqcoe1G342200, Aqcoe2G292000, Aqcoe4G105600, Aqcoe3G001800, Aqcoe6G026200, Aqcoe6G008800, Aqcoe4G167200, Aqcoe6G326200, Aqcoe7G025200, Aqcoe5G227600, Aqcoe6G083900, Aqcoe2G114200, Aqcoe2G403600, Aqcoe3G120800, Aqcoe5G194200, Aqcoe6G096200, Aqcoe7G071500, Aqcoe6G109000, Aqcoe2G249000,
Aqcoe2G356500, Aqcoe7G083900, Aqcoe2G290700, Aqcoe1G214600, Aqcoe3G143500, Aqcoe7G293100, Aqcoe6G316200, Aqcoe3G143400, Aqcoe2G127900, Aqcoe1G118000, Aqcoe6G064300, Aqcoe4G239900, Aqcoe5G387500, Aqcoe5G301700, Aqcoe1G103800, Aqcoe3G301400, Aqcoe5G090200, Aqcoe1G244000, Aqcoe5G443200, Aqcoe3G145200, Aqcoe2G067200, Aqcoe7G224100, Aqcoe2G132500, Aqcoe5G349600, Aqcoe1G432500,
Aqcoe2G334900, Aqcoe5G254900, Aqcoe1G460900, Aqcoe1G303700, Aqcoe7G368200, Aqcoe3G156900, Aqcoe4G001100, Aqcoe6G231500, Aqcoe1G004400, Aqcoe1G432700, Aqcoe7G126900, Aqcoe7G315300, Aqcoe3G322000, Aqcoe2G261800, Aqcoe7G418900, Aqcoe5G455100, Aqcoe3G057800, Aqcoe1G467700, Aqcoe5G344800, Aqcoe7G432900, Aqcoe7G213400, Aqcoe1G095800, Aqcoe2G330100, Aqcoe5G176300, Aqcoe7G349500,
Aqcoe7G419000, Aqcoe4G100100, Aqcoe6G136000, Aqcoe2G148800, Aqcoe2G372400, Aqcoe2G085600, Aqcoe1G070600, Aqcoe3G034800, Aqcoe5G009700, Aqcoe5G008900, Aqcoe5G425000, Aqcoe1G243800, Aqcoe2G165600, Aqcoe5G036800, Aqcoe3G017900, Aqcoe5G117800, Aqcoe2G310100, Aqcoe4G245900, Aqcoe2G391000, Aqcoe1G123100, Aqcoe5G050700, Aqcoe2G145300, Aqcoe4G284500, Aqcoe1G501400, Aqcoe1G322500,
Aqcoe5G219900, Aqcoe1G000300, Aqcoe3G322100, Aqcoe7G291000, Aqcoe2G360100, Aqcoe1G071000, Aqcoe3G265700, Aqcoe3G396500, Aqcoe7G036700, Aqcoe3G323800, Aqcoe7G084000, Aqcoe1G125900, Aqcoe2G017500, Aqcoe5G309300, Aqcoe7G324400, Aqcoe5G216800, Aqcoe4G241900, Aqcoe1G141300, Aqcoe7G138100, Aqcoe7G052500, Aqcoe5G087000, Aqcoe1G162900, Aqcoe4G270900, Aqcoe7G276800, Aqcoe2G293300,
Aqcoe2G274600, Aqcoe5G199400, Aqcoe6G047400, Aqcoe2G137200, Aqcoe7G115500, Aqcoe7G348300, Aqcoe5G055900, Aqcoe1G258200, Aqcoe4G282900, Aqcoe5G132900, Aqcoe2G342500, Aqcoe4G085300, Aqcoe5G161200, Aqcoe6G041700, Aqcoe7G295700, Aqcoe2G061300, Aqcoe7G210400, Aqcoe2G307800, Aqcoe7G344900, Aqcoe7G041500, Aqcoe0678s0001, Aqcoe7G164600, Aqcoe1G168400, Aqcoe7G094200, Aqcoe5G109600,
Aqcoe6G138300, Aqcoe2G146300, Aqcoe5G389500, Aqcoe2G099500, Aqcoe7G286000, Aqcoe3G414100, Aqcoe3G196200, Aqcoe7G006000, Aqcoe2G157400, Aqcoe1G479900, Aqcoe1G364800, Aqcoe5G256600, Aqcoe4G211800, Aqcoe7G343100, Aqcoe5G155700, Aqcoe7G288900, Aqcoe2G281700, Aqcoe3G401500, Aqcoe3G178300, Aqcoe5G356100, Aqcoe7G022300, Aqcoe6G168700, Aqcoe2G338800, Aqcoe1G383400, Aqcoe4G242100,
Aqcoe3G059400, Aqcoe5G384700, Aqcoe3G103300, Aqcoe2G038100, Aqcoe1G061400, Aqcoe7G393100, Aqcoe3G084200, Aqcoe1G103900, Aqcoe7G102600, Aqcoe5G307200, Aqcoe3G289100, Aqcoe6G115300, Aqcoe5G139700, Aqcoe7G392300, Aqcoe7G176600, Aqcoe4G182600, Aqcoe2G217900, Aqcoe7G328300, Aqcoe5G009800, Aqcoe6G040300, Aqcoe1G346400, Aqcoe3G316400, Aqcoe1G099100, Aqcoe3G356100, Aqcoe7G265700,
Aqcoe1G233200, Aqcoe7G435200, Aqcoe5G392700, Aqcoe1G447300, Aqcoe4G064900, Aqcoe2G230100, Aqcoe5G238200, Aqcoe1G178800, Aqcoe6G165700, Aqcoe2G012000, Aqcoe1G230400, Aqcoe7G075600, Aqcoe1G414000, Aqcoe5G437200, Aqcoe7G422900, Aqcoe7G037900, Aqcoe1G491400, Aqcoe3G429400, Aqcoe1G105000, Aqcoe7G406500, Aqcoe6G069200, Aqcoe1G184100, Aqcoe5G233600, Aqcoe1G165200, Aqcoe7G073300,
Aqcoe6G224700, Aqcoe5G147900, Aqcoe1G179800, Aqcoe5G219300, Aqcoe2G017600, Aqcoe7G245200, Aqcoe7G108100, Aqcoe1G081200, Aqcoe2G365700, Aqcoe7G218800, Aqcoe6G042800, Aqcoe2G385600, Aqcoe6G236200, Aqcoe1G061600, Aqcoe7G137500, Aqcoe2G351000, Aqcoe3G017800, Aqcoe2G118300, Aqcoe4G099800, Aqcoe1G285700, Aqcoe3G437800, Aqcoe7G428700, Aqcoe3G314800, Aqcoe4G243200, Aqcoe2G173600,
Aqcoe3G198300, Aqcoe3G216800, Aqcoe5G136500, Aqcoe6G027100, Aqcoe1G042800, Aqcoe5G119300, Aqcoe5G332400, Aqcoe6G223500, Aqcoe5G195900, Aqcoe6G275900, Aqcoe4G008200, Aqcoe6G316500, Aqcoe2G026000, Aqcoe6G040400, Aqcoe5G231300, Aqcoe1G322700, Aqcoe3G158700, Aqcoe3G015300, Aqcoe1G204700, Aqcoe1G050300, Aqcoe2G116200, Aqcoe6G257900, Aqcoe4G031600, Aqcoe3G106700, Aqcoe3G272400,
Aqcoe5G475400, Aqcoe5G094100, Aqcoe5G206500, Aqcoe3G245500, Aqcoe4G122700, Aqcoe7G345700, Aqcoe7G172400, Aqcoe3G118000, Aqcoe6G293800, Aqcoe3G433900, Aqcoe2G345700, Aqcoe3G262200, Aqcoe5G302500, Aqcoe5G408900, Aqcoe5G326100, Aqcoe3G175100, Aqcoe3G248100, Aqcoe2G310400, Aqcoe7G013500, Aqcoe7G145400, Aqcoe1G417000, Aqcoe5G300800, Aqcoe3G311600, Aqcoe6G170800, Aqcoe1G022700,
Aqcoe6G125500, Aqcoe7G131400, Aqcoe1G277500, Aqcoe5G155500, Aqcoe7G432800, Aqcoe7G377900, Aqcoe4G015100, Aqcoe1G466100, Aqcoe5G171300, Aqcoe4G068300, Aqcoe7G261400, Aqcoe4G031700, Aqcoe7G297500, Aqcoe7G210900, Aqcoe7G355300, Aqcoe2G102700, Aqcoe1G373500, Aqcoe5G196100, Aqcoe1G253900, Aqcoe3G407400, Aqcoe7G377500, Aqcoe4G102500, Aqcoe1G085800, Aqcoe2G020600, Aqcoe5G009600,
Aqcoe6G128700, Aqcoe2G385100, Aqcoe1G409200, Aqcoe2G422800, Aqcoe2G054300, Aqcoe2G270700, Aqcoe5G133600, Aqcoe6G063400, Aqcoe7G218500, Aqcoe2G015700, Aqcoe6G296300, Aqcoe6G040600, Aqcoe2G055600, Aqcoe6G247000, Aqcoe5G367400, Aqcoe3G346900, Aqcoe2G290600, Aqcoe3G163100, Aqcoe6G056800, Aqcoe1G411300, Aqcoe4G177100, Aqcoe5G423900, Aqcoe5G281500, Aqcoe5G360300, Aqcoe2G278300,
Aqcoe4G224700, Aqcoe5G363700, Aqcoe2G116400, Aqcoe1G397500, Aqcoe5G090300, Aqcoe6G170900, Aqcoe7G040200, Aqcoe3G276800, Aqcoe3G210000, Aqcoe5G209100, Aqcoe7G410400, Aqcoe7G103900, Aqcoe7G338500, Aqcoe3G018500, Aqcoe5G050600, Aqcoe3G400700, Aqcoe1G061700, Aqcoe3G079500, Aqcoe6G130600, Aqcoe2G026100, Aqcoe6G287200, Aqcoe3G378300, Aqcoe5G407200, Aqcoe7G177400, Aqcoe1G392800,
Aqcoe1G361900, Aqcoe6G181400, Aqcoe3G141900, Aqcoe4G040400, Aqcoe4G071900, Aqcoe1G426000, Aqcoe5G277100, Aqcoe7G102700, Aqcoe1G149300, Aqcoe7G334900, Aqcoe3G354800, Aqcoe1G429600, Aqcoe7G333000, Aqcoe3G329900, Aqcoe4G119300, Aqcoe1G173200, Aqcoe5G090700, Aqcoe6G097700, Aqcoe1G423100, Aqcoe4G253800, Aqcoe5G278100, Aqcoe4G110900, Aqcoe3G123700, Aqcoe0038s0003, Aqcoe7G130300,
Aqcoe6G010000, Aqcoe1G428600, Aqcoe0008s0004, Aqcoe7G106700, Aqcoe4G127200, Aqcoe3G395100, Aqcoe1G107100, Aqcoe6G053500, Aqcoe3G350000, Aqcoe1G028100, Aqcoe3G324100, Aqcoe6G182700, Aqcoe2G144000, Aqcoe3G220900, Aqcoe7G171400, Aqcoe7G006300, Aqcoe6G040500, Aqcoe7G018900, Aqcoe5G109400, Aqcoe5G429800, Aqcoe3G300700, Aqcoe3G282600, Aqcoe5G049900, Aqcoe1G297000, Aqcoe3G068000,
Aqcoe2G115100, Aqcoe5G127900, Aqcoe2G404500, Aqcoe7G432200, Aqcoe6G045600, Aqcoe7G295600, Aqcoe1G059700, Aqcoe5G150800, Aqcoe6G200400, Aqcoe7G326500, Aqcoe1G128500, Aqcoe5G333500, Aqcoe0079s0003, Aqcoe1G211700, Aqcoe1G014100, Aqcoe5G451400, Aqcoe7G303400, Aqcoe2G017000, Aqcoe4G238900, Aqcoe7G171100, Aqcoe2G362900, Aqcoe1G312600, Aqcoe6G036900, Aqcoe3G309700, Aqcoe2G383700,
Aqcoe2G026500, Aqcoe5G005600, Aqcoe3G157300, Aqcoe3G351400, Aqcoe2G111200, Aqcoe7G385300, Aqcoe7G424200, Aqcoe6G148400, Aqcoe0041s0003, Aqcoe7G333400, Aqcoe7G029900, Aqcoe3G283400, Aqcoe5G226600, Aqcoe7G432300, Aqcoe3G220600, Aqcoe5G065900, Aqcoe7G267400, Aqcoe7G406600, Aqcoe2G047700, Aqcoe5G204300, Aqcoe7G069200, Aqcoe7G346500, Aqcoe2G367600, Aqcoe1G111100, Aqcoe1G070900,
Aqcoe2G004000, Aqcoe3G392600, Aqcoe3G163900, Aqcoe4G100700, Aqcoe5G443600, Aqcoe1G326400, Aqcoe6G287100, Aqcoe3G101500, Aqcoe2G095400, Aqcoe2G342900, Aqcoe4G307400, Aqcoe7G152500, Aqcoe5G085100, Aqcoe2G404200, Aqcoe3G360700, Aqcoe2G116000, Aqcoe4G310800, Aqcoe1G086800, Aqcoe7G090400, Aqcoe1G214300, Aqcoe1G231700, Aqcoe1G194800, Aqcoe5G104500, Aqcoe4G110300, Aqcoe5G163500,
Aqcoe1G298800, Aqcoe7G244200, Aqcoe2G426200, Aqcoe3G254000, Aqcoe1G226900, Aqcoe7G096600, Aqcoe5G074600, Aqcoe7G103200, Aqcoe3G131700, Aqcoe3G407500, Aqcoe1G467500, Aqcoe7G190500, Aqcoe7G096700, Aqcoe1G009800, Aqcoe2G055000, Aqcoe5G116200, Aqcoe5G023500, Aqcoe1G027800, Aqcoe2G267400, Aqcoe2G247500, Aqcoe3G114000, Aqcoe6G012800, Aqcoe6G054800, Aqcoe4G258300, Aqcoe1G373700,
Aqcoe7G188600, Aqcoe2G276300, Aqcoe7G329000, Aqcoe5G015100, Aqcoe5G462300, Aqcoe1G288600, Aqcoe5G042000, Aqcoe5G303300, Aqcoe1G367500, Aqcoe3G378100, Aqcoe2G335800, Aqcoe1G246200, Aqcoe1G321300, Aqcoe3G188300, Aqcoe5G191500, Aqcoe4G097600, Aqcoe7G106400, Aqcoe3G431000, Aqcoe4G217200, Aqcoe1G068700, Aqcoe6G039000, Aqcoe1G488100, Aqcoe3G171300, Aqcoe7G405800, Aqcoe3G363900,
Aqcoe1G119800, Aqcoe6G069500, Aqcoe4G067300, Aqcoe7G047300, Aqcoe2G384000, Aqcoe3G294000, Aqcoe4G048500, Aqcoe6G297300, Aqcoe3G314600, Aqcoe5G445600, Aqcoe2G097200, Aqcoe7G194800, Aqcoe1G049300, Aqcoe2G203200, Aqcoe1G083300, Aqcoe3G049600, Aqcoe6G055200, Aqcoe7G007800, Aqcoe7G183700, Aqcoe1G233100, Aqcoe1G313500, Aqcoe2G132800, Aqcoe3G298000, Aqcoe7G257500, Aqcoe6G209700,
Aqcoe1G102900, Aqcoe5G054000, Aqcoe4G281100, Aqcoe2G432500, Aqcoe4G149400, Aqcoe5G181500, Aqcoe6G257300, Aqcoe3G368300, Aqcoe6G181500, Aqcoe3G392000, Aqcoe5G339300, Aqcoe4G101000, Aqcoe4G282700, Aqcoe1G501900, Aqcoe3G237700, Aqcoe2G388200, Aqcoe4G165400, Aqcoe1G310600, Aqcoe1G072400, Aqcoe7G411900, Aqcoe5G450600, Aqcoe1G453100, Aqcoe2G257100, Aqcoe6G302000, Aqcoe2G281100,
Aqcoe6G258100, Aqcoe5G015800, Aqcoe1G214200, Aqcoe1G454500, Aqcoe5G418500, Aqcoe2G340500, Aqcoe2G372500, Aqcoe5G401800, Aqcoe5G084000, Aqcoe1G499200, Aqcoe4G243000, Aqcoe1G096400, Aqcoe1G177800, Aqcoe2G317500, Aqcoe3G206000, Aqcoe3G181000, Aqcoe1G019800, Aqcoe1G239800, Aqcoe2G277200, Aqcoe4G000500, Aqcoe3G189800, Aqcoe1G137900, Aqcoe1G024600, Aqcoe6G177800, Aqcoe6G018600,
Aqcoe3G356000, Aqcoe5G478400, Aqcoe4G003400, Aqcoe3G219400, Aqcoe1G089600, Aqcoe5G163300, Aqcoe1G111000, Aqcoe3G100300, Aqcoe2G311000, Aqcoe1G378900, Aqcoe1G234600, Aqcoe3G015100, Aqcoe7G363000, Aqcoe3G306900, Aqcoe1G439200, Aqcoe6G233500, Aqcoe7G026600, Aqcoe5G003800, Aqcoe6G118100, Aqcoe2G036200, Aqcoe3G191800, Aqcoe6G066500, Aqcoe6G090800, Aqcoe1G423200, Aqcoe5G099700,
Aqcoe6G299800, Aqcoe1G322600, Aqcoe2G309900, Aqcoe3G255300, Aqcoe2G169100, Aqcoe0175s0002, Aqcoe7G019900, Aqcoe0046s0002, Aqcoe1G487500, Aqcoe7G115700, Aqcoe5G113500, Aqcoe0018s0001, Aqcoe3G163400, Aqcoe7G200800, Aqcoe3G066900, Aqcoe3G095000, Aqcoe5G176700, Aqcoe6G326100, Aqcoe6G298600, Aqcoe7G392500, Aqcoe7G084200, Aqcoe4G047800, Aqcoe7G021800, Aqcoe2G432800, Aqcoe6G001900,
Aqcoe2G280000, Aqcoe1G269500, Aqcoe2G398500, Aqcoe4G150700, Aqcoe6G029400, Aqcoe7G049200, Aqcoe5G147800, Aqcoe2G423500, Aqcoe2G029700, Aqcoe1G437100, Aqcoe2G218600, Aqcoe7G160100, Aqcoe1G408400, Aqcoe1G467200, Aqcoe7G081300, Aqcoe2G082800, Aqcoe5G012400, Aqcoe6G317300, Aqcoe7G259300, Aqcoe1G372900, Aqcoe6G152400, Aqcoe5G130700, Aqcoe3G397300, Aqcoe1G218300, Aqcoe6G283200,
Aqcoe4G165700, Aqcoe5G250200, Aqcoe2G043800, Aqcoe7G204600, Aqcoe7G031100, Aqcoe3G342600, Aqcoe1G188100, Aqcoe7G346600, Aqcoe4G059500, Aqcoe5G112600, Aqcoe1G409000, Aqcoe3G206300, Aqcoe1205s0001, Aqcoe2G256400, Aqcoe1G006500, Aqcoe5G062500, Aqcoe7G006100, Aqcoe3G087600, Aqcoe5G398900, Aqcoe1G432400, Aqcoe7G308600, Aqcoe3G015500, Aqcoe6G140400, Aqcoe1G097100, Aqcoe2G403700,
Aqcoe4G299900, Aqcoe2G290800, Aqcoe6G042700, Aqcoe1G307400, Aqcoe3G308300, Aqcoe6G025400, Aqcoe3G245800, Aqcoe6G001500, Aqcoe5G050200, Aqcoe3G089200, Aqcoe1G481600, Aqcoe1G160000, Aqcoe6G268100, Aqcoe1G466000, Aqcoe5G308800, Aqcoe6G112100, Aqcoe1G228600, Aqcoe1G452200, Aqcoe4G312400, Aqcoe1G331000, Aqcoe1G503800, Aqcoe5G122600, Aqcoe3G171800, Aqcoe1G204600, Aqcoe6G297400,
Aqcoe5G301000, Aqcoe1G099500, Aqcoe5G418400, Aqcoe4G270800, Aqcoe7G040500, Aqcoe6G246300, Aqcoe7G080800, Aqcoe1G497300, Aqcoe6G316800, Aqcoe1G104600, Aqcoe1G066500, Aqcoe1G140200, Aqcoe4G031900, Aqcoe3G416800, Aqcoe3G208800, Aqcoe0008s0005, Aqcoe3G270800, Aqcoe6G189900, Aqcoe5G450800, Aqcoe5G343800, Aqcoe6G290400, Aqcoe7G287500, Aqcoe5G153000, Aqcoe4G078300, Aqcoe4G184100,
Aqcoe3G352900, Aqcoe4G196000, Aqcoe1G408200, Aqcoe7G339700, Aqcoe2G247100, Aqcoe3G325900, Aqcoe6G044400, Aqcoe2G154500, Aqcoe6G270400, Aqcoe3G294700, Aqcoe7G348000, Aqcoe3G099900, Aqcoe2G221200, Aqcoe7G139600, Aqcoe3G089700, Aqcoe7G077700, Aqcoe2G321600, Aqcoe6G053400, Aqcoe7G393200, Aqcoe6G093200, Aqcoe2G102800, Aqcoe7G342600, Aqcoe3G361000, Aqcoe1G121200, Aqcoe1G345900,
Aqcoe7G399100, Aqcoe2G379100, Aqcoe1G262400, Aqcoe2G260600, Aqcoe2G178600, Aqcoe4G302600, Aqcoe5G336500, Aqcoe7G042500, Aqcoe2G075400, Aqcoe1G221100, Aqcoe1G385900, Aqcoe4G208700, Aqcoe7G285000, Aqcoe6G105700, Aqcoe5G274500, Aqcoe3G150800, Aqcoe7G378100, Aqcoe1G094300, Aqcoe6G113700, Aqcoe3G054900, Aqcoe2G002300, Aqcoe6G037600, Aqcoe3G206200, Aqcoe2G174600, Aqcoe7G356300,
Aqcoe1G448900, Aqcoe6G184800, Aqcoe2G111100, Aqcoe5G171600, Aqcoe6G269400, Aqcoe5G053200, Aqcoe2G250500, Aqcoe5G368800, Aqcoe4G218100, Aqcoe1G244400, Aqcoe5G015700, Aqcoe5G445300, Aqcoe1G079700, Aqcoe2G404100, Aqcoe4G014900, Aqcoe3G324000, Aqcoe2G159500, Aqcoe6G151200, Aqcoe1G091900, Aqcoe2G107600, Aqcoe7G274700, Aqcoe1G025000, Aqcoe2G114100, Aqcoe2G345300, Aqcoe4G168000,
Aqcoe2G240700, Aqcoe5G085300, Aqcoe2G393500, Aqcoe3G006300, Aqcoe4G160300, Aqcoe6G171500, Aqcoe7G264300, Aqcoe3G358600, Aqcoe3G263100, Aqcoe1G396100, Aqcoe6G105400, Aqcoe7G399200, Aqcoe3G035400, Aqcoe6G304000, Aqcoe2G163400, Aqcoe4G283800, Aqcoe5G134500, Aqcoe1G127200, Aqcoe1G049900, Aqcoe1G481200, Aqcoe7G036200, Aqcoe7G311400, Aqcoe5G253000, Aqcoe7G162600, Aqcoe1G069700,
Aqcoe6G148800, Aqcoe5G274600, Aqcoe2G135600, Aqcoe5G273100, Aqcoe7G260200, Aqcoe4G188600, Aqcoe2G207900, Aqcoe5G412300, Aqcoe2G065200, Aqcoe3G109200, Aqcoe7G352200, Aqcoe3G356800, Aqcoe6G167800, Aqcoe4G093600, Aqcoe3G401400, Aqcoe2G219400, Aqcoe6G103000, Aqcoe6G109200, Aqcoe7G333800, Aqcoe3G416000, Aqcoe5G449300, Aqcoe2G427600, Aqcoe6G052800, Aqcoe5G475600, Aqcoe2G101100,
Aqcoe1G425800, Aqcoe4G025200, Aqcoe2G101900, Aqcoe7G303300, Aqcoe3G303700, Aqcoe5G142700, Aqcoe3G244200, Aqcoe0088s0001, Aqcoe1G390900, Aqcoe7G111300, Aqcoe7G172300, Aqcoe2G292700, Aqcoe1G467600, Aqcoe6G121100, Aqcoe2G360000, Aqcoe6G067800, Aqcoe1G100800, Aqcoe5G175000, Aqcoe7G294400, Aqcoe5G409900, Aqcoe1G047700, Aqcoe2G389800, Aqcoe1G066200, Aqcoe2G016300, Aqcoe3G332400,
Aqcoe6G013000, Aqcoe6G319300, Aqcoe4G089500, Aqcoe5G352600, Aqcoe2G274900, Aqcoe5G344200, Aqcoe7G344100, Aqcoe3G421300, Aqcoe5G015300, Aqcoe2G147100, Aqcoe1G494600, Aqcoe7G106900, Aqcoe5G010000, Aqcoe7G222400, Aqcoe2G393700, Aqcoe3G387500, Aqcoe2G325100, Aqcoe2G144900, Aqcoe1G351100, Aqcoe1G380700, Aqcoe6G146500, Aqcoe1G407100, Aqcoe6G078400, Aqcoe5G336600, Aqcoe3G071300,
Aqcoe7G159700, Aqcoe3G006200, Aqcoe4G154200, Aqcoe6G283700, Aqcoe7G222200, Aqcoe7G316200, Aqcoe3G047600, Aqcoe6G009500, Aqcoe7G009000, Aqcoe3G186100, Aqcoe2G001400, Aqcoe3G370600, Aqcoe7G042300, Aqcoe6G071000, Aqcoe1G147200, Aqcoe1G501800, Aqcoe5G162500, Aqcoe1G162100, Aqcoe5G316400, Aqcoe1G496300, Aqcoe6G180500, Aqcoe2G038700, Aqcoe4G142500, Aqcoe6G255700, Aqcoe4G031300,
Aqcoe3G266600, Aqcoe3G271200, Aqcoe6G048400, Aqcoe7G127900, Aqcoe5G276400, Aqcoe7G390500, Aqcoe5G395500, Aqcoe3G375500, Aqcoe2G126100, Aqcoe2G253400, Aqcoe7G143200, Aqcoe6G126300, Aqcoe6G218600, Aqcoe1G066100, Aqcoe1G357200, Aqcoe1G389900, Aqcoe1G380200, Aqcoe7G276000, Aqcoe6G023000, Aqcoe1G012700, Aqcoe7G149300, Aqcoe5G124700, Aqcoe5G308000, Aqcoe1G336500, Aqcoe5G182600,
Aqcoe7G397800, Aqcoe5G242700, Aqcoe5G161000, Aqcoe5G258800, Aqcoe3G017700, Aqcoe4G237700, Aqcoe7G348600, Aqcoe5G470600, Aqcoe5G194300, Aqcoe7G332100, Aqcoe1G492800, Aqcoe7G069700, Aqcoe3G401600, Aqcoe6G142800, Aqcoe2G054100, Aqcoe6G110800, Aqcoe7G377200, Aqcoe6G022300, Aqcoe6G272200, Aqcoe3G123800, Aqcoe7G103000, Aqcoe6G096600, Aqcoe6G114500, Aqcoe5G414400, Aqcoe2G359200,
Aqcoe2G067700, Aqcoe4G214800, Aqcoe5G186500, Aqcoe6G003000, Aqcoe5G169500, Aqcoe2G407400, Aqcoe3G410400, Aqcoe1G303200, Aqcoe7G372800, Aqcoe1G249500, Aqcoe7G161100, Aqcoe1G307300, Aqcoe5G099500, Aqcoe5G382700, Aqcoe7G115800, Aqcoe2G106200, Aqcoe1G476200, Aqcoe6G232500, Aqcoe1G465500, Aqcoe1G066400, Aqcoe4G254100, Aqcoe5G406500, Aqcoe4G268700, Aqcoe1G140100, Aqcoe4G045900,
Aqcoe7G068000, Aqcoe5G045900, Aqcoe1G181000, Aqcoe3G141700, Aqcoe2G231600, Aqcoe1G453000, Aqcoe2G393600, Aqcoe1G104000, Aqcoe3G106400, Aqcoe7G366500, Aqcoe2G341500, Aqcoe3G286900, Aqcoe5G169100, Aqcoe1G246100, Aqcoe1G116200, Aqcoe1G371900, Aqcoe6G218700, Aqcoe4G128000, Aqcoe5G097400, Aqcoe2G404900, Aqcoe5G145900, Aqcoe3G382600, Aqcoe3G134100, Aqcoe3G023500, Aqcoe3G377000,
Aqcoe6G036800, Aqcoe7G139200, Aqcoe5G316100, Aqcoe5G246900, Aqcoe3G124300, Aqcoe2G362800, Aqcoe3G298800, Aqcoe2G330800, Aqcoe2G253800, Aqcoe3G393700, Aqcoe5G074000, Aqcoe6G084800, Aqcoe5G107400, Aqcoe1G216800, Aqcoe1G041600, Aqcoe4G187200, Aqcoe2G260300, Aqcoe5G358700, Aqcoe7G179700, Aqcoe2G337400, Aqcoe4G286100, Aqcoe5G359100, Aqcoe3G258700, Aqcoe7G327100, Aqcoe5G450900,
Aqcoe7G056500, Aqcoe6G029500, Aqcoe1G452800, Aqcoe1G350600, Aqcoe1G444600, Aqcoe4G282300, Aqcoe5G366600, Aqcoe1G287700, Aqcoe0370s0001, Aqcoe5G270300, Aqcoe5G011800, Aqcoe7G143800, Aqcoe6G096500, Aqcoe5G048600

Regulon: Aqcoe1G446600 targets
